Organism: Geopseudomonas sagittaria. Proteins placed by automatic annotation (unreviewed entries).

Member. Genes: SAMN05216229_11269 (A0A1I5W371)
  apo-[aryl-carrier protein] + CoA = holo-[aryl-carrier protein] + adenosine 3',5'-bisphosphate + H(+) [RHEA:48404]
  apo-[peptidyl-carrier protein] + CoA = holo-[peptidyl-carrier protein] + adenosine 3',5'-bisphosphate + H(+) [RHEA:46228]

Pathway: enterobactin biosynthesis (siderophore biosynthesis) in Geopseudomonas sagittaria.
